A KEGG organism pathway
Organism: Gracilinanus agilis (agile gracile opossum) (Eukaryotes > Animals > Mammals > Didelphimorphia)
Genes are placed on KEGG's reference pathway by orthology. The organism may not use every step.

## Genes
  PSMA1 (123251452): proteasome subunit alpha type-1 [K02725; EC 3.4.25.1]
  PSMA2 (123230638): proteasome subunit alpha type-2 [K02726; EC 3.4.25.1]
  PSMA3 (123237769): proteasome subunit alpha type-3 [K02727; EC 3.4.25.1]
  PSMA4 (123236493): proteasome subunit alpha type-4 [K02728; EC 3.4.25.1]
  PSMA5 (123247134): proteasome subunit alpha type-5 [K02729; EC 3.4.25.1]
  PSMA6 (123237686): proteasome subunit alpha type-6 isoform X1 [K02730; EC 3.4.25.1]
  PSMA8 (123231740): proteasome subunit alpha-type 8 isoform X1 [K02731; EC 3.4.25.1]
  PSMA7 (123235093): proteasome subunit alpha type-7 isoform X1 [K02731; EC 3.4.25.1]
  PSMB1 (123247030): proteasome subunit beta type-1 [K02732; EC 3.4.25.1]
  PSMB10 (123234632): proteasome subunit beta type-10 [K02733; EC 3.4.25.1]
  PSMB2 (123240465): proteasome subunit beta type-2 [K02734; EC 3.4.25.1]
  PSMB3 (123244037): proteasome subunit beta type-3 [K02735; EC 3.4.25.1]
  PSMB4 (123247306): proteasome subunit beta type-4 [K02736; EC 3.4.25.1]
  PSMB5 (123236021): proteasome subunit beta type-5 [K02737; EC 3.4.25.1]
  PSMB6 (123244337): proteasome subunit beta type-6 isoform X1 [K02738; EC 3.4.25.1]
  PSMB7 (123237363): proteasome subunit beta type-7 [K02739; EC 3.4.25.1]
  PSMB8 (123245213): proteasome subunit beta type-8 isoform X1 [K02740; EC 3.4.25.1]
  PSMB9 (123245215): proteasome subunit beta type-9 [K02741; EC 3.4.25.1]
  PSMD2 (123244704): 26S proteasome regulatory subunit N1 [K03028]
  PSMD4 (123247298): 26S proteasome regulatory subunit N10 [K03029]
  PSMD14 (123242240): 26S proteasome regulatory subunit N11 [K03030]
  123239202: 26S proteasome regulatory subunit N12 [K03031]
  PSMD8 (123240031): 26S proteasome regulatory subunit N12 [K03031]
  PSMD1 (123244722): 26S proteasome regulatory subunit N2 [K03032]
  PSMD3 (123246164): 26S proteasome regulatory subunit N3 [K03033]
  PSMD12 (123247686): 26S proteasome regulatory subunit N5 [K03035]
  PSMD11 (123246784): 26S proteasome regulatory subunit N6 [K03036]
  PSMD6 (123230672): 26S proteasome regulatory subunit N7 [K03037]
  PSMD7 (123234585): 26S proteasome regulatory subunit N8 [K03038]
  123251994: 26S proteasome regulatory subunit N8 [K03038]
  PSMD13 (123255088): 26S proteasome regulatory subunit N9 [K03039]
  PSMC2 (123248498): 26S proteasome regulatory subunit T1 [K03061]
  PSMC1 (123237840): 26S proteasome regulatory subunit T2 [K03062]
  PSMC4 (123243011): 26S proteasome regulatory subunit T3 [K03063]
  PSMC6 (123237652): 26S proteasome regulatory subunit 10B [K03064]
  123251874: LOW QUALITY PROTEIN: 26S proteasome regulatory subunit 10B-like [K03064]
  123231805: 26S proteasome regulatory subunit T5 [K03065]
  PSMC3 (123253075): 26S proteasome regulatory subunit T5 [K03065]
  PSMC5 (123245180): 26S proteasome regulatory subunit T6 [K03066]
  IFNG (123250180): interferon gamma [K04687]
  ADRM1 (123235098): 26S proteasome regulatory subunit N13 [K06691]
  123253369: 26S proteasome regulatory subunit N13 [K06691]
  PSMD9 (123232346): 26S proteasome regulatory subunit N4 [K06693]
  PSME1 (123237976): proteasome activator subunit 1 (PA28 alpha) [K06696]
  123238076: proteasome activator subunit 1 (PA28 alpha) [K06696]
  PSME2 (123236011): proteasome activator subunit 2 (PA28 beta) [K06697]
  123245396: proteasome activator complex subunit 3-like [K06698]
  PSME3 (123247878): proteasome activator complex subunit 3 isoform X1 [K06698]
  PSME4 (123236858): proteasome activator subunit 4 [K06699]
  PSMF1 (123237388): proteasome inhibitor PI31 subunit [K06700]
  SEM1 (123248949): 26 proteasome complex subunit DSS1 [K10881]
  PSMB11 (123234116): proteasome subunit beta type-11 [K11598; EC 3.4.25.1]
  POMP (123238864): proteasome maturation protein [K11599]

The pathway described above: Proteasome - Gracilinanus agilis (agile gracile opossum)
KEGG pathway gas03050
Class: Genetic Information Processing > Folding, sorting and degradation
